Pathway: Porphyrin metabolism - Bacillus subtilis subsp. subtilis 168
KEGG pathway bsu00860
Organism: Bacillus subtilis subsp. subtilis 168 (Prokaryotes > Bacteria > Bacilli > Bacillus)
Class: Metabolism > Metabolism of cofactors and vitamins

Porphyrins are a group of chemical compounds with the backbone ring structure consisting of four linked pyrrole units. Metal complexes of porphyrins, as well as those of corrinoids with the one-carbon shorter ring structure, play important biological roles. They include iron-containing heme, magnesium-containing chlorophyll, nickel-containing coenzyme F430 and cobalt-containing cobamide (such as vitamin B12 coenzyme) as shown in this map.

[Heme biosynthesis, bacteria, glutamyl-tRNA => coproporphyrin III => heme (module M00926, complete in this genome)]
Step 1: L-Glutamyl-tRNA(Glu) => (S)-4-Amino-5-oxopentanoate. L-Glutamyl-tRNA(Glu) + NADPH + H+ <=> (S)-4-Amino-5-oxopentanoate + tRNA(Glu) + NADP+ (R04109, EC 1.2.1.70). Catalysed by glutamyl-tRNA reductase: hemA (BSU28170).
Step 2: (S)-4-Amino-5-oxopentanoate => 5-Aminolevulinate. 5-Aminolevulinate <=> (S)-4-Amino-5-oxopentanoate (R02272, EC 5.4.3.8). Catalysed by glutamate-1-semialdehyde 2,1-aminomutase: gsaB (BSU08710), hemL (BSU28120).
Step 3: 5-Aminolevulinate => Porphobilinogen. 2 5-Aminolevulinate <=> Porphobilinogen + 2 H2O (R00036, EC 4.2.1.24). Catalysed by porphobilinogen synthase: hemB (BSU28130).
Step 4: Porphobilinogen => Hydroxymethylbilane. 4 Porphobilinogen + H2O <=> Hydroxymethylbilane + 4 Ammonia (R00084, EC 2.5.1.61). Catalysed by hydroxymethylbilane synthase: hemC (BSU28150).
Step 5: Hydroxymethylbilane => Uroporphyrinogen III. Hydroxymethylbilane <=> Uroporphyrinogen III + H2O (R03165, EC 4.2.1.75). Catalysed by uroporphyrinogen-III synthase: hemD (BSU12230), hemD (BSU28140); uroporphyrinogen III methyltransferase / synthase: nasF (BSU03280).
Step 6: Uroporphyrinogen III => Coproporphyrinogen III. Uroporphyrinogen III <=> Coproporphyrinogen III + 4 CO2 (R03197, EC 4.1.1.37). Catalysed by uroporphyrinogen decarboxylase: hemE (BSU10120).
Step 7: Coproporphyrinogen III => Coproporphyrin III. Coproporphyrinogen III + 3 Oxygen <=> Coproporphyrin III + 3 Hydrogen peroxide (R04178, EC 1.3.3.15). Catalysed by protoporphyrinogen/coproporphyrinogen III oxidase: hemY (BSU10140).
Step 8: Coproporphyrin III => Fe-coproporphyrin III. Fe-coproporphyrin III + 2 H+ <=> Coproporphyrin III + Fe2+ (R11329, EC 4.99.1.9). Catalysed by protoporphyrin/coproporphyrin ferrochelatase: hemH (BSU10130).
Step 9: Fe-coproporphyrin III => Heme. Fe-coproporphyrin III + 2 Hydrogen peroxide <=> Heme + 2 CO2 + 4 H2O (R11522, EC 1.3.98.5). Catalysed by hydrogen peroxide-dependent heme synthase: ywfI (BSU37670).

[Siroheme biosynthesis, glutamyl-tRNA => siroheme (module M00846, complete in this genome)]
Step 1: L-Glutamyl-tRNA(Glu) => (S)-4-Amino-5-oxopentanoate. Reaction R04109 (hemA), as in step 1 of module M00926.
Step 2: (S)-4-Amino-5-oxopentanoate => 5-Aminolevulinate. Reaction R02272 (gsaB, hemL), as in step 2 of module M00926.
Step 3: 5-Aminolevulinate => Porphobilinogen. Reaction R00036 (hemB), as in step 3 of module M00926.
Step 4: Porphobilinogen => Hydroxymethylbilane. Reaction R00084 (hemC), as in step 4 of module M00926.
Step 5: Hydroxymethylbilane => Uroporphyrinogen III. Reaction R03165 (hemD, nasF), as in step 5 of module M00926.
Step 6: Uroporphyrinogen III => Precorrin 2. 2 S-Adenosyl-L-methionine + Uroporphyrinogen III <=> 2 S-Adenosyl-L-homocysteine + Precorrin 2 (R03194, EC 2.1.1.107). Catalysed by uroporphyrin-III C-methyltransferase: sumT (BSU15610); uroporphyrinogen III methyltransferase / synthase: nasF.
Step 7: Precorrin 2 => Sirohydrochlorin. Precorrin 2 + NAD+ <=> Sirohydrochlorin + NADH + H+ (R03947, EC 1.3.1.76). Catalysed by precorrin-2 dehydrogenase: sirC (BSU15630).
Step 8: Sirohydrochlorin => Siroheme. Siroheme + 2 H+ <=> Fe2+ + Sirohydrochlorin (R02864, EC 4.99.1.4). Catalysed by sirohydrochlorin ferrochelatase: sirB (BSU15620).

[Heme biosynthesis, plants and bacteria, glutamate => heme (module M00121, partly present)]
Step 1: L-Glutamate => L-Glutamyl-tRNA(Glu). Reaction R05578. No gene is listed for this step.
Step 2: L-Glutamyl-tRNA(Glu) => (S)-4-Amino-5-oxopentanoate. Reaction R04109 (hemA), as in step 1 of module M00926.
Step 3: (S)-4-Amino-5-oxopentanoate => 5-Aminolevulinate. Reaction R02272 (gsaB, hemL), as in step 2 of module M00926.
Step 4: 5-Aminolevulinate => Porphobilinogen. Reaction R00036 (hemB), as in step 3 of module M00926.
Step 5: Porphobilinogen => Hydroxymethylbilane. Reaction R00084 (hemC), as in step 4 of module M00926.
Step 6: Hydroxymethylbilane => Uroporphyrinogen III. Reaction R03165 (hemD, nasF), as in step 5 of module M00926.
Step 7: Uroporphyrinogen III => Coproporphyrinogen III. Reaction R03197 (hemE), as in step 6 of module M00926.
Step 8: Coproporphyrinogen III => Protoporphyrinogen IX. Coproporphyrinogen III + 2 S-Adenosyl-L-methionine <=> Protoporphyrinogen IX + 2 CO2 + 2 L-Methionine + 2 5'-Deoxyadenosine (R06895, EC 1.3.98.3). Catalysed by oxygen-independent coproporphyrinogen III oxidase: hemZ (BSU09840), hemN (BSU25500).
Step 9: Protoporphyrinogen IX => Protoporphyrin. Protoporphyrinogen IX + 3 Oxygen <=> Protoporphyrin + 3 Hydrogen peroxide (R03222, EC 1.3.3.4). Catalysed by protoporphyrinogen/coproporphyrinogen III oxidase: hemY.
Step 10: Protoporphyrin => Heme. Protoporphyrin + Fe2+ <=> Heme + 2 H+ (R00310, EC 4.98.1.1). Catalysed by protoporphyrin/coproporphyrin ferrochelatase: hemH.

[Further reactions]
  Cob(II)yrinate a,c diamide => Adenosyl cobyrinate a,c diamide. 2 ATP + 2 Cob(II)yrinate a,c diamide + [Reduced NADPH---hemoprotein reductase] <=> 2 Triphosphate + 2 Adenosyl cobyrinate a,c diamide + [Oxidized NADPH---hemoprotein reductase] (R12184, EC 2.5.1.17). Catalysed by cob(I)alamin adenosyltransferase: yvqK (BSU33150).
  Cob(I)yrinate a,c diamide => Adenosyl cobyrinate a,c diamide. Cob(I)yrinate a,c diamide + ATP <=> Adenosyl cobyrinate a,c diamide + Triphosphate (R05220, EC 2.5.1.17). Catalysed by cob(I)alamin adenosyltransferase: yvqK.
  Uroporphyrinogen I => Coproporphyrinogen I. Uroporphyrinogen I <=> Coproporphyrinogen I + 4 CO2 (R04972, EC 4.1.1.37). Catalysed by uroporphyrinogen decarboxylase: hemE.
  Heme => Heme O. Heme + H2O + trans,trans-Farnesyl diphosphate <=> Heme O + Diphosphate (R07411, EC 2.5.1.141). Catalysed by heme o synthase: ctaO (BSU12080), ctaB (BSU14880).
  Heme O => Heme A. Heme O + H2O + 2 Acceptor <=> Heme A + 2 Reduced acceptor (R07412, EC 1.17.99.9). Catalysed by heme a synthase: ctaA (BSU14870).
  Heme => 5-Oxo-delta-bilirubin + Fe2+. Heme + 5 Reduced acceptor + 4 Oxygen <=> 5-Oxo-delta-bilirubin + Fe2+ + Formaldehyde + 5 Acceptor + 4 H2O (R10468, EC 1.14.99.48). Catalysed by heme oxygenase (staphylobilin-producing): yetG (BSU07150).
  Cob(I)alamin => Cobamide coenzyme. ATP + Cob(I)alamin <=> Triphosphate + Cobamide coenzyme (R01492, EC 2.5.1.17). Catalysed by cob(I)alamin adenosyltransferase: yvqK.
  Cobinamide => Adenosyl cobinamide. ATP + Cobinamide <=> Triphosphate + Adenosyl cobinamide (R07268, EC 2.5.1.17). Catalysed by cob(I)alamin adenosyltransferase: yvqK.

[Compounds on the reference map, across all species]
L-Glutamate; Heme; Glycine; L-Threonine; Cobamide coenzyme; 5-Aminolevulinate; Bilirubin; Biliverdin; Cytochrome c; Cob(II)alamin; Siroheme; Cob(I)alamin; Porphobilinogen; Aquacob(III)alamin; Hydroxymethylbilane; Uroporphyrinogen III; Protoporphyrinogen IX; Hemoglobin; Chlorophyllide; Protoporphyrin; Precorrin 2; Uroporphyrin III; 4,5-Dioxopentanoate; Cyanocobalamin; Protochlorophyllide; L-Glutamyl-tRNA(Glu); Transferrin[Fe(II)]2; Dimethylbenzimidazole; Transferrin[Fe(III)]2; (R)-1-Aminopropan-2-ol; Coproporphyrinogen III; Aminoimidazole ribotide; Magnesium protoporphyrin; (S)-4-Amino-5-oxopentanoate; D-1-Aminopropan-2-ol O-phosphate; Magnesium protoporphyrin monomethyl ester; N1-(5-Phospho-alpha-D-ribosyl)-5,6-dimethylbenzimidazole; Chlorophyll a; Chlorophyll b; Uroporphyrinogen I; Uroporphyrin I; Coproporphyrinogen I; Coproporphyrin I; Coproporphyrin III; Precorrin 3A; Cobyrinate; Cobinamide; alpha-Ribazole; Coenzyme F430; Sirohydrochlorin; Apoferritin; Apotransferrin; Oxyhemoglobin; Myoglobin; Cytochrome a; Catalase; Peroxidase; (3Z)-Phycocyanobilin; Bilirubin beta-diglucuronide; L-Urobilinogen; I-Urobilinogen; D-Urobilinogen; L-Urobilin; Urobilin; D-Urobilin; Pheophytin a; Bacteriopheophytin; (3Z)-Phycoerythrobilin; (3Z)-Phytochromobilin; Precorrin 6Y; Precorrin 6X; Hydrogenobyrinate; Precorrin 3B; Precorrin 4; Precorrin 8X; Precorrin 5; Hydrogenobyrinate a,c diamide; Cob(II)yrinate a,c diamide; Cob(I)yrinate a,c diamide; Adenosyl cobyrinate a,c diamide; Adenosyl cobyrinate hexaamide; Adenosyl cobinamide; Adenosyl cobinamide phosphate; Adenosine-GDP-cobinamide; Bacteriochlorophyll a; Bacteriochlorophyll b; Cobalt-sirohydrochlorin; Cobalt-precorrin 4; Cobalt-precorrin 6; Cobalt-dihydro-precorrin 6; Cobalt-precorrin 8; 15,16-Dihydrobiliverdin; 13(1)-Hydroxy-magnesium-protoporphyrin IX 13-monomethyl ester; 13(1)-Oxo-magnesium-protoporphyrin IX 13-monomethyl ester; Divinylprotochlorophyllide; Divinyl chlorophyllide a; Divinylchlorophyll a; Zn-Bacteriochlorophyll a; L-Threonine O-3-phosphate; Fe2+; Fe3+; Heme A; Heme O; Cobalt-precorrin 5A; Cobalt-precorrin 5B; Cobalt-precorrin 7; 7(1)-Hydroxychlorophyllide a; Chlorophyllide b; Cobalt-factor III; Pheophorbide a; Red chlorophyll catabolite; Pyropheophorbide a; Primary fluorescent chlorophyll catabolite; 7(1)-Hydroxychlorophyll a; 3-Vinylbacteriochlorophyllide a; 3-Hydroxyethylbacteriochlorophyllide a; 3-Hydroxyethylchlorophyllide a; Bacteriochlorophyllide a; Bacteriochlorophyllide b; 8-Ethyl-12-methyl-3-vinylbacteriochlorophyllide d; Bacteriochlorophyllide d; Bacteriochlorophyllide c; Bacteriochlorophyll d; Bacteriochlorophyll c; Ferritin; 5-Oxo-delta-bilirubin; Geranylgeranyl bacteriochlorophyllide a; Fe-coproporphyrin III; 8,12-Diethyl-3-vinylbacteriochlorophyllide d; 12-Ethyl-8-propyl-3-vinylbacteriochlorophyllide d; 12-Ethyl-8-isobutyl-3-vinylbacteriochlorophyllide d; 8-Ethyl-12-methylbacteriochlorophyllide d; 8,12-Diethylbacteriochlorophyllide d; 12-Ethyl-8-propylbacteriochlorophyllide d; 12-Ethyl-8-isobutylbacteriochlorophyllide d; Geranylgeranyl bacteriochlorophyllide b; Nickel-sirohydrochlorin; Nickel-sirohydrochlorin a,c-diamide; 15,17(3)-Seco-F430-17(3)-acid; Bacteriochlorophyllide e; Biliverdin-IX-delta; Biliverdin-IX-beta; 5-Hydroxybenzimidazole; 12,18-Didecarboxysiroheme; Dihydro-heme d1; Heme d1; 5-Methoxybenzimidazole; 5-Methoxy-6-methylbenzimidazole

[Modules complete in this genome]
  Siroheme biosynthesis, glutamyl-tRNA => siroheme (M00846)
  Heme biosynthesis, bacteria, glutamyl-tRNA => coproporphyrin III => heme (M00926)

[Related pathways]
  Purine metabolism; Alanine, aspartate and glutamate metabolism; Glycine, serine and threonine metabolism; Riboflavin metabolism

[References]
  Woodcock SC et al. Effect of mutations in the transmethylase and dehydrogenase/chelatase domains of sirohaem synthase (CysG) on sirohaem and cobalamin biosynthesis. Biochem J 330:121-9 (1998) PMID:9461500
  Johansson P and Hederstedt L. Organization of genes for tetrapyrrole biosynthesis in gram--positive bacteria. Microbiology 145 ( Pt 3):529-38 (1999) doi:10.1099/13500872-145-3-529
  Maggio-Hall LA and Escalante-Semerena JC. In vitro synthesis of the nucleotide loop of cobalamin by Salmonella typhimurium enzymes. Proc Natl Acad Sci U S A 96:11798-803 (1999) doi:10.1073/pnas.96.21.11798
  Roper JM et al. The enigma of cobalamin (Vitamin B12) biosynthesis in Porphyromonas gingivalis. Identification and characterization of a functional corrin pathway. J Biol Chem 275:40316-23 (2000) doi:10.1074/jbc.M007146200
  Scott AI and Roessner CA. Biosynthesis of cobalamin (vitamin B(12)). Biochem Soc Trans 30:613-20 (2002) doi:10.1042/bst0300613
  Warren MJ et al. The biosynthesis of adenosylcobalamin (vitamin B12). Nat Prod Rep 19:390-412 (2002) doi:10.1039/b108967f
  Roessner CA et al. Isolation and characterization of 14 additional genes specifying the anaerobic biosynthesis of cobalamin (vitamin B12) in Propionibacterium freudenreichii (P. shermanii). Microbiology 148:1845-53 (2002) doi:10.1099/00221287-148-6-1845
  Frankenberg N et al. Functional genomic analysis of the HY2 family of ferredoxin-dependent bilin reductases from oxygenic photosynthetic organisms. Plant Cell 13:965-78 (2001) doi:10.1105/tpc.13.4.965
  Chew AG and Bryant DA. Chlorophyll biosynthesis in bacteria: the origins of structural and functional diversity. Annu Rev Microbiol 61:113-29 (2007) doi:10.1146/annurev.micro.61.080706.093242
  Frigaard NU et al. Chlorobium tepidum: insights into the structure, physiology, and metabolism of a green sulfur bacterium derived from the complete genome sequence. Photosynth Res 78:93-117 (2003) doi:10.1023/B:PRES.0000004310.96189.b4
  Deery E et al. An enzyme-trap approach allows isolation of intermediates in cobalamin biosynthesis. Nat Chem Biol 8:933-40 (2012) doi:10.1038/nchembio.1086
  Moore SJ et al. Elucidation of the anaerobic pathway for the corrin component of cobalamin (vitamin B12). Proc Natl Acad Sci U S A 110:14906-11 (2013) doi:10.1073/pnas.1308098110
